Steroid degradation - Peribacillus frigoritolerans
KEGG pathway pfri00984
Organism: Peribacillus frigoritolerans (Prokaryotes > Bacteria > Bacilli > Peribacillus)
Genes are placed on KEGG's reference pathway by orthology. The organism may not use every step.
Class: Metabolism > Xenobiotics biodegradation and metabolism

Reactions
  3-[(3aS,4S,5R,7aS)-5-Hydroxy-7a-methyl-1-oxooctahydro-1H-inden-4-yl]-3-oxopropanoyl-CoA => Acetyl-CoA + (3aS,4S,5R,7aS)-5-Hydroxy-7a-methyl-1-oxooctahydro-1H-indene-4-carboxyl-CoA. 3-[(3aS,4S,5R,7aS)-5-Hydroxy-7a-methyl-1-oxooctahydro-1H-inden-4-yl]-3-oxopropanoyl-CoA + CoA <=> (3aS,4S,5R,7aS)-5-Hydroxy-7a-methyl-1-oxooctahydro-1H-indene-4-carboxyl-CoA + Acetyl-CoA (R13479, EC 2.3.1.16). Catalysed by acetyl-CoA acyltransferase: L8956_03790, L8956_24635.
  9-Carboxy-6-methyl-3,7-dioxononanoyl-CoA => Acetyl-CoA + 7-Carboxy-4-methyl-5-oxoheptanoyl-CoA. 9-Carboxy-6-methyl-3,7-dioxononanoyl-CoA + CoA <=> 7-Carboxy-4-methyl-5-oxoheptanoyl-CoA + Acetyl-CoA (R13483, EC 2.3.1.16). Catalysed by acetyl-CoA acyltransferase: L8956_03790, L8956_24635.
  (25R)-3-Oxocholest-4-en-26-oyl-CoA <=> (25S)-3-Oxocholest-4-en-26-oyl-CoA (R13462, EC 5.1.99.4). Catalysed by alpha-methylacyl-CoA racemase: L8956_23925.
  Propanal <=> Propanoyl-CoA. Propanal + NAD+ + CoA <=> Propanoyl-CoA + NADH + H+ (R09097, EC 1.2.1.87). Catalysed by acetaldehyde/propanal dehydrogenase: L8956_11385.
  3,24-Dioxocholest-4-en-26-oyl-CoA => Propanoyl-CoA + 3-Oxochol-4-en-24-oyl-CoA. 3,24-Dioxocholest-4-en-26-oyl-CoA + CoA <=> 3-Oxochol-4-en-24-oyl-CoA + Propanoyl-CoA (R13467, EC 2.3.1.16). Catalysed by acetyl-CoA acyltransferase: L8956_03790, L8956_24635.
  3,22-Dioxochol-4-en-24-oyl-CoA => Acetyl-CoA + 3-Oxopregnene-20-carboxyl-CoA. 3,22-Dioxochol-4-en-24-oyl-CoA + CoA <=> 3-Oxopregnene-20-carboxyl-CoA + Acetyl-CoA (R13471, EC 2.3.1.16). Catalysed by acetyl-CoA acyltransferase: L8956_03790, L8956_24635.
